# RNA polymerase - Candidatus Planktophila lacus
KEGG pathway plan03020
Organism: Candidatus Planktophila lacus (Prokaryotes > Bacteria > Actinomycetota > Planktophila)
Projected from a reference pathway through KEGG orthologs, so not all of it need apply to this organism.
Class: Genetic Information Processing > Transcription

## Genes
* A1s21148_06140: DNA-directed RNA polymerase subunit beta [K03043; EC 2.7.7.6]
* A1s21148_06135: DNA-directed RNA polymerase subunit beta' [K03046; EC 2.7.7.6]
* A1s21148_05900: DNA-directed RNA polymerase subunit alpha [K03040; EC 2.7.7.6]
* A1s21148_03730: DNA-directed RNA polymerase subunit omega [K03060; EC 2.7.7.6]
